A0A8I6APX4
Organism: Rattus norvegicus (translated from human by orthology)
Evidence: text mining, prediction, high-throughput screens or automatic expansion of pathway diagrams; not curated as such by hand
Identifier: A0A8I6APX4

Text-mined or predicted regulation:
- Transcription factors without a cited paper, each regulates transcription of A0A8I6APX4: A0A8I5ZMQ8, Ets1, Fos, Gata2, Gata3, Hnf4a, Mitf [PAZAR, DoRothEA confidence D]; Nfkb1, Nfkb2, Relb [ReMap, DoRothEA confidence D]